Protein homeostasis > ubiquitin-proteasome system > ubiquitin-fold protein conjugation > Cullin-based ubiquitylation complexes > CUL4-DDB1 E3 ubiquitin ligase complexes > substrate adaptor activities
Chara braunii, MapMan bin assignment (PLAZA 5.0)

Identifier: 19.2.2.8.3.4
Parent bin: Protein homeostasis > ubiquitin-proteasome system > ubiquitin-fold protein conjugation > Cullin-based ubiquitylation complexes > CUL4-DDB1 E3 ubiquitin ligase complexes
Child terms with annotated genes: Protein homeostasis > ubiquitin-proteasome system > ubiquitin-fold protein conjugation > Cullin-based ubiquitylation complexes > CUL4-DDB1 E3 ubiquitin ligase complexes > substrate adaptor activities > substrate adaptor (OZS3) (1); Protein homeostasis > ubiquitin-proteasome system > ubiquitin-fold protein conjugation > Cullin-based ubiquitylation complexes > CUL4-DDB1 E3 ubiquitin ligase complexes > substrate adaptor activities > substrate adaptor (ABD1) (1); Protein homeostasis > ubiquitin-proteasome system > ubiquitin-fold protein conjugation > Cullin-based ubiquitylation complexes > CUL4-DDB1 E3 ubiquitin ligase complexes > substrate adaptor activities > COP1-SPA substrate adaptor subcomplex (2)

Protein homeostasis > ubiquitin-proteasome system > ubiquitin-fold protein conjugation > Cullin-based ubiquitylation complexes > CUL4-DDB1 E3 ubiquitin ligase complexes > substrate adaptor activities > substrate adaptor (OZS3) (1):
CBR_g29722

Protein homeostasis > ubiquitin-proteasome system > ubiquitin-fold protein conjugation > Cullin-based ubiquitylation complexes > CUL4-DDB1 E3 ubiquitin ligase complexes > substrate adaptor activities > substrate adaptor (ABD1) (1):
CBR_g26405

Protein homeostasis > ubiquitin-proteasome system > ubiquitin-fold protein conjugation > Cullin-based ubiquitylation complexes > CUL4-DDB1 E3 ubiquitin ligase complexes > substrate adaptor activities > COP1-SPA substrate adaptor subcomplex (2):
CBR_g51968, CBR_g23784
